A KEGG organism pathway
Organism: Lawsonia intracellularis N343 (Prokaryotes > Bacteria > Thermodesulfobacteriota > Lawsonia)
Projected from a reference pathway through KEGG orthologs, so not all of it need apply to this organism.

## Reactions
  (S)-1-Pyrroline-5-carboxylate <=> L-Proline. L-Proline + NADP+ <=> (S)-1-Pyrroline-5-carboxylate + NADPH + H+ (R01251, EC 1.5.1.2). Catalysed by pyrroline-5-carboxylate reductase: proC (LAW_01162).
  (S)-1-Pyrroline-5-carboxylate <=> L-Proline. L-Proline + NAD+ <=> (S)-1-Pyrroline-5-carboxylate + NADH + H+ (R01248, EC 1.5.1.2). Catalysed by pyrroline-5-carboxylate reductase: proC.
  L-1-Pyrroline-3-hydroxy-5-carboxylate => Hydroxyproline. Hydroxyproline + NAD+ <=> L-1-Pyrroline-3-hydroxy-5-carboxylate + NADH + H+ (R03291, EC 1.5.1.2). Catalysed by pyrroline-5-carboxylate reductase: proC.
  L-1-Pyrroline-3-hydroxy-5-carboxylate => Hydroxyproline. Hydroxyproline + NADP+ <=> L-1-Pyrroline-3-hydroxy-5-carboxylate + NADPH + H+ (R03293, EC 1.5.1.2). Catalysed by pyrroline-5-carboxylate reductase: proC.
  (4R)-4-Hydroxy-2-oxoglutarate => Glyoxylate + Pyruvate. (4R)-4-Hydroxy-2-oxoglutarate <=> Pyruvate + Glyoxylate (R00471, EC 4.1.3.16). Catalysed by 4-hydroxy-2-oxoglutarate aldolase: dapA_1 (LAW_00107).

The pathway described above: Arginine and proline metabolism - Lawsonia intracellularis N343
KEGG pathway lir00330
Class: Metabolism > Amino acid metabolism
